AGORA2 Treponema vincentii F0403: Pentose phosphate pathway
Organism: Treponema vincentii F0403
11 reactions and 8 genes.

- D-Arabinose <-> D-ribulose in the cytosol. arabinose isomerase (EC 5.3.1.3), no gene assigned.
- ATP + D-ribulose <-> ADP + H+ + D-ribulose 5-phosphate(2-) in the cytosol. D-ribulokinase (reversible) (EC 2.7.1.16, 2.7.1.47), no gene assigned. KEGG R01526; MetaNetX MNXR103432.
- D-ribulose 5-phosphate(2-) <-> D-xylulose 5-phosphate(2-) in the cytosol. Ribulose 5-Phosphate 3-Epimerase (EC 5.1.3.1), encoded by rpe [HMPREF1222_RS01015]. KEGG R01529; MetaNetX MNXR104083.
- alpha-D-Ribose 5-phosphate + D-xylulose 5-phosphate(2-) <-> Glyceraldehyde 3-phosphate + Sedoheptulose 7-phosphate in the cytosol. Transketolase (EC 2.2.1.1), encoded by tkt [HMPREF1222_RS03070]. MetaNetX MNXR104868.
- 2-deoxy-D-ribose 5-phosphate(2-) <-> Acetaldehyde + Glyceraldehyde 3-phosphate in the cytosol. 2-Deoxy-D-ribose-5-phosphate acetaldehyde-lyase (EC 4.1.2.4), encoded by deoC [HMPREF1222_RS08920]. MetaNetX MNXR50871.
- 2-Dehydro-3-deoxy-D-gluconate 6-phosphate <-> Glyceraldehyde 3-phosphate + Pyruvate in the cytosol. 2-dehydro-3-deoxy-D-gluconate-6-phosphate (EC 4.1.2.14), encoded by HMPREF1222_RS09075 and HMPREF1222_RS09075. MetaNetX MNXR55318.
- D-Erythrose 4-phosphate + D-xylulose 5-phosphate(2-) <-> D-Fructose 6-phosphate + Glyceraldehyde 3-phosphate in the cytosol. Transketolase (EC 2.2.1.1), encoded by tkt [HMPREF1222_RS03070]. KEGG R01830; MetaNetX MNXR104869.
- ATP + Sedoheptulose 7-phosphate -> ADP + H+ + Sedoheptulose 1,7-bisphosphate in the cytosol. ATPSedoheptulose 7-phosphate 1-phosphotransferase (EC 2.7.1.11), encoded by HMPREF1222_RS05070. MetaNetX MNXR4174.
- Sedoheptulose 1,7-bisphosphate <-> Dihydroxyacetone phosphate + D-Erythrose 4-phosphate in the cytosol. Sedoheptulose 1,7-bisphosphate D-glyceraldehyde-3-phosphate-lyase (EC 4.1.2.13), encoded by HMPREF1222_RS04345. MetaNetX MNXR2186.
- alpha-D-Ribose 5-phosphate <-> D-ribulose 5-phosphate(2-) in the cytosol. Ribose-5-Phosphate Isomerase (EC 5.3.1.6), encoded by rpiA [HMPREF1222_RS11350]. MetaNetX MNXR104084.
- ATP + alpha-D-Ribose 5-phosphate <-> AMP + H+ + 5-Phospho-alpha-D-ribose 1-diphosphate in the cytosol. Phosphoribosylpyrophosphate Synthetase (EC 2.7.6.1), encoded by prs [HMPREF1222_RS06325]. MetaNetX MNXR103215.